AMP biosynthesis via salvage pathway in Urocitellus parryii

Class: Purine metabolism. Proteins placed by automatic annotation (unreviewed entries).

Sub-pathway: AMP from adenine
Step 1 of 1: adenine phosphoribosyltransferase (EC 2.4.2.7). Genes: APRT (A0A8D2HZ34)
  AMP + diphosphate = 5-phospho-alpha-D-ribose 1-diphosphate + adenine [RHEA:16609]

Sub-pathway: AMP from adenosine
Step 1 of 1: adenosine kinase (EC 2.7.1.20). Genes: ADK (A0A8D2HF73)
  adenosine + ATP = AMP + ADP + H(+) [RHEA:20824]
